UDP-N-acetyl-alpha-D-glucosamine biosynthesis in Triplophysa tibetana

Class: Nucleotide-sugar biosynthesis. Proteins placed by automatic annotation (unreviewed entries).

Sub-pathway: N-acetyl-alpha-D-glucosamine 1-phosphate from alpha-D-glucosamine 6-phosphate (route I)
Step 1 of 2: glucosamine-phosphate N-acetyltransferase (EC 2.3.1.4). Genes: E1301_Tti002932 (A0A5A9NMM4)
  D-glucosamine 6-phosphate + acetyl-CoA = N-acetyl-D-glucosamine 6-phosphate + CoA + H(+) [RHEA:10292]
Step 2 of 2: phosphoacetylglucosamine mutase (EC 5.4.2.3). Genes: E1301_Tti011533 (A0A5A9PE81)
  N-acetyl-alpha-D-glucosamine 1-phosphate = N-acetyl-D-glucosamine 6-phosphate [RHEA:23804]

Sub-pathway: alpha-D-glucosamine 6-phosphate from D-fructose 6-phosphate
Step 1 of 1: glutamine--fructose-6-phosphate transaminase (isomerizing) (EC 2.6.1.16). Genes: E1301_Tti013372 (A0A5A9NY65)
  D-fructose 6-phosphate + L-glutamine = D-glucosamine 6-phosphate + L-glutamate [RHEA:13237]
